Pathway: Ribosome - Methanospirillum hungatei
KEGG pathway mhu03010
Organism: Methanospirillum hungatei (Prokaryotes > Archaea > Methanobacteriota > Methanospirillum)
The steps and any description are KEGG's general ones. This genome's genes are matched to them by orthology.
Class: Genetic Information Processing > Translation

Genes
Mhun_R0001: 16S ribosomal RNA [K01977]
Mhun_R0027: 16S ribosomal RNA [K01977]
Mhun_R0068: 16S ribosomal RNA [K01977]
Mhun_R0072: 16S ribosomal RNA [K01977]
Mhun_R0003: 23S ribosomal RNA [K01980]
Mhun_R0025: 23S ribosomal RNA [K01980]
Mhun_R0066: 23S ribosomal RNA [K01980]
Mhun_R0070: 23SrRNA [K01980]
Mhun_R0004: 5S ribosomal RNA [K01985]
Mhun_R0005: 5S ribosomal RNA [K01985]
Mhun_R0024: 5S ribosomal RNA [K01985]
Mhun_R0064: 5S ribosomal RNA [K01985]
Mhun_R0065: 5S ribosomal RNA [K01985]
Mhun_R0069: 5S ribosomal RNA [K01985]
Mhun_2508: SSU ribosomal protein S3AE [K02984]
Mhun_2241: SSU ribosomal protein S4E [K02987]
Mhun_2488: SSU ribosomal protein S6E [K02991]
Mhun_2485: SSU ribosomal protein S8E [K02995]
Mhun_1491: SSU ribosomal protein S17E [K02962]
Mhun_3015: SSU ribosomal protein S19E [K02966]
Mhun_2866: SSU ribosomal protein S24E [K02974]
Mhun_1129: SSU ribosomal protein S27E [K02978]
Mhun_2867: SSU ribosomal protein S27AE [K02977]
Mhun_1602: SSU ribosomal protein S28E [K02979]
Mhun_2892: SSU ribosomal protein S2P [K02967]
Mhun_2247: SSU ribosomal protein S3P [K02982]
Mhun_2901: SSU ribosomal protein S4P [K02986]
Mhun_2233: SSU ribosomal protein S5P [K02988]
Mhun_2829: SSU ribosomal protein S7P [K02992]
Mhun_2238: SSU ribosomal protein S8P [K02994]
Mhun_2896: SSU ribosomal protein S9P [K02996]
Mhun_1593: SSU ribosomal protein S10P [K02946]
Mhun_2900: SSU ribosomal protein S11P [K02948]
Mhun_2830: SSU ribosomal protein S12P [K02950]
Mhun_2902: SSU ribosomal protein S13P [K02952]
Mhun_2239: SSU ribosomal protein S14P [K02954]
Mhun_2511: SSU ribosomal protein S15P [K02956]
Mhun_2244: SSU ribosomal protein S17P [K02961]
Mhun_2249: SSU ribosomal protein S19P [K02965]
Mhun_2252: LSU ribosomal protein L4P [K02930]
Mhun_1601: LSU ribosomal protein L7AE [K02936]
Mhun_0088: LSU ribosomal protein L10AE [K02866]
Mhun_2279: LSU ribosomal protein L15E [K02877]
Mhun_2898: LSU ribosomal protein L18AE [K02883]
Mhun_2235: LSU ribosomal protein L19E [K02885]
Mhun_3026: LSU ribosomal protein L21E [K02889]
Mhun_1603: LSU ribosomal protein L24E [K02896]
Mhun_0054: LSU ribosomal protein L30E [K02908]
Mhun_3019: LSU ribosomal protein L31E [K02910]
Mhun_2236: LSU ribosomal protein L32E [K02912]
Mhun_3060: LSU ribosomal protein L37E [K02922]
Mhun_2284: LSU ribosomal protein L37AE [K02921]
Mhun_3018: LSU ribosomal protein L39E [K02924]
Mhun_2870: LSU ribosomal protein L40E [K02927]
Mhun_1130: LSU ribosomal protein L44E [K02929]
Mhun_0656: LSU ribosomal protein L1P [K02863]
Mhun_2250: LSU ribosomal protein L2P [K02886]
Mhun_2253: LSU ribosomal protein L3P [K02906]
Mhun_2240: LSU ribosomal protein L5P [K02931]
Mhun_2237: LSU ribosomal protein L6P [K02933]
Mhun_0655: LSU ribosomal protein L10P [K02864]
Mhun_0657: LSU ribosomal protein L11P [K02867]
Mhun_0654: LSU ribosomal protein L12AE [K02869]
Mhun_2897: LSU ribosomal protein L13P [K02871]
Mhun_2243: LSU ribosomal protein L14P [K02874]
Mhun_2231: LSU ribosomal protein L15P [K02876]
Mhun_2234: LSU ribosomal protein L18P [K02881]
Mhun_2248: LSU ribosomal protein L22P [K02890]
Mhun_2251: LSU ribosomal protein L23P [K02892]
Mhun_2242: LSU ribosomal protein L24P [K02895]
Mhun_2246: LSU ribosomal protein L29P [K02904]
Mhun_2232: LSU ribosomal protein L30P [K02907]
